472705.4 (emmamglass/ProbioticsAndWomensHealth): Glycine, serine and threonine metabolism
Organism: Pantoea conspicua
33 reactions and 53 genes.
The model file names no subsystems; reactions are grouped by the subsystem or pathway that their identifiers have in BiGG, VMH, KEGG or MetaCyc, so a group may be only a fragment of its pathway.
Identifiers like mbd:MEBOL_004466 are KEGG genes, often of other species, which seem to stand in for this genome's matching genes.

1. D-Glycerate Dehydrogenase, EC 1.1.1.26, 1.1.1.29, 1.1.1.81
   NAD + Glycerate <=> Hydroxypyruvate + NADH + H+  (cytosol)
   Genes: mbd:MEBOL_004466 or pstw:DSJ_00060 or pam:PANA_4154 or pey:EE896_07325 or ecm:EcSMS35_1491 or pey:EE896_11605

2. D-Glycerate Dehydrogenase, EC 1.1.1.79, 1.1.1.81
   NADP + Glycerate <=> NADPH + H+ + Hydroxypyruvate  (cytosol)
   Genes: pstw:DSJ_00060 or pey:EE896_07325 or ecm:EcSMS35_1491 or pey:EE896_11605

3. Serine--Glyoxylate Aminotransferase, EC 2.6.1.45
   Glyoxalate + L-Serine <=> Glycine + Hydroxypyruvate  (cytosol)
   Genes: tfr:BR63_07000

4. Glycine-Cleavage Complex (Lipoylprotein), Mitochondrial, EC 1.4.4.2
   Lipoylprotein + Glycine + H+ <=> CO2 + S-Aminomethyldihydrolipoylprotein  (cytosol)
   Genes: pagc:BEE12_03215

5. S-Aminomethyldihydrolipoylprotein:(6S)-Tetrahydrofolate Aminomethyltransferase (Ammonia-Forming), EC 2.1.2.10
   S-Aminomethyldihydrolipoylprotein + Tetrahydrofolate <=> Dihydrolipolprotein + NH3 + 5-10-Methylenetetrahydrofolate  (cytosol)
   Genes: gbe:GbCGDNIH1_1824 or hje:HacjB3_13565 or pagc:BEE12_03225 or mvq:MYVA_1578 or ssan:NX02_15605

6. 5,10-Methylenetetrahydrofolate:glycine hydroxymethyltransferase, EC 2.1.2.1
   L-Serine + Tetrahydrofolate <=> H2O + Glycine + 5-10-Methylenetetrahydrofolate  (cytosol)
   Genes: aji:C0Z10_10315 or pagc:BEE12_02135 or psts:E05_26990

7. Rxn0-5234.M.Chlamyexp.L-Allo-Threonine, EC 4.1.2.48, 4.1.2.49, 4.1.2.5
   L-Allothreonine <=> Glycine + Acetaldehyde  (cytosol)
   Genes: pagc:BEE12_13335

8. Threonine Aldolase, EC 4.1.2.5
   L-Threonine <=> Glycine + Acetaldehyde  (cytosol)
   Genes: pagc:BEE12_13335

9. Acetyl-Coa:Glycine C-Acetyltransferase, EC 2.3.1.29
   Acetyl-CoA + Glycine <=> CoA + L-2-Amino-acetoacetate  (cytosol)
   Genes: pagc:BEE12_06360

10. L-Threonine:NAD+ oxidoreductase, EC 1.1.1.103
   NAD + L-Threonine <=> L-2-Amino-acetoacetate + NADH + H+  (cytosol)
   Genes: pva:Pvag_3179

11. Glycine Transaminase, EC 2.6.1.4, 2.6.1.44
   L-Glutamate + Glyoxalate <=> 2-Oxoglutarate + Glycine  (cytosol)
   Genes: tfr:BR63_07000

12. 3Php Transaminase, EC 2.6.1.52
   2-Oxoglutarate + phosphoserine <=> L-Glutamate + 3-Phosphonooxypyruvate  (cytosol)
   Genes: pagc:BEE12_13445

13. L-2,4-diaminobutyrate:2-oxoglutarate 4-aminotransferase, EC 2.6.1.-, 2.6.1.76
   L-Glutamate + L-Aspartate4-semialdehyde <=> 2-Oxoglutarate + L-2,4-Diaminobutyrate  (cytosol)
   Genes: thk:CCZ27_04215

14. N2-acetyl-L-2,4-diaminobutanoate amidohydrolase, EC 3.5.1.-, 3.5.1.125
   (2S)-2-acetamido-4-aminobutanoate + H2O <=> L-2,4-Diaminobutyrate + Acetate  (cytosol)
   Genes: daa:AKL17_0185

15. Phosphoglycerate Dehydrogenase, EC 1.1.1.95
   NAD + 3-Phosphoglycerate <=> 3-Phosphonooxypyruvate + NADH + H+  (cytosol)
   Genes: pagc:BEE12_03265

16. dihydrolipoylprotein:NAD+ oxidoreductase, EC 1.8.1.4
   NAD + Dihydrolipolprotein <=> NADH + H+ + Lipoylprotein  (cytosol)
   Genes: pagc:BEE12_10465

17. Serine--Pyruvate Aminotransferase, EC 2.6.1.51
   Pyruvate + L-Serine <=> L-Alanine + Hydroxypyruvate  (cytosol)
   Genes: tfr:BR63_07000

18. Betaine-Aldehyde Dehydrogenase, EC 1.2.1.8
   Betaine aldehyde + H2O + NAD <=> BET + NADH + 2 H+  (cytosol)
   Genes: anc:GBB76_09075 or pagc:BEE12_17990

19. P-Cumic Alcohol:Nadp+ Oxidoreductase, EC 1.2.1.8
   H2O + NADP + Betaine aldehyde <=> NADPH + 2 H+ + BET  (cytosol)
   Genes: anc:GBB76_09075 or pagc:BEE12_17990

20. Homoserine Dehydrogenase, EC 1.1.1.3
   L-Homoserine + NAD <=> L-Aspartate4-semialdehyde + NADH + H+  (cytosol)
   Genes: pey:EE896_16260 or pva:Pvag_0062 or pey:EE896_00885

21. Homoserine Dehydrogenase, EC 1.1.1.3
   NADP + L-Homoserine <=> NADPH + H+ + L-Aspartate4-semialdehyde  (cytosol)
   Genes: pey:EE896_16260 or pva:Pvag_0062 or pey:EE896_00885

22. Aspartate-Semialdehyde Dehydrogenase, EC 1.2.1.11
   NADPH + H+ + 4-Phospho-L-aspartate <=> NADP + Phosphate + L-Aspartate4-semialdehyde  (cytosol)
   Genes: vpa:VP2192 or pva:Pvag_2982 or kci:CKCE_0405

23. Aspartate Kinase, EC 2.7.2.4
   ATP + L-Aspartate <=> 4-Phospho-L-aspartate + ADP  (cytosol)
   Genes: pey:EE896_16260 or pva:Pvag_0062 or pagc:BEE12_08005 or pey:EE896_00885

24. SARCOX-RXN, EC 1.5.3.1
   Sarcosine + H2O + O2 => Formaldehyde + H2O2 + Glycine  (cytosol)
   Genes: pcq:PcP3B5_25880 or bof:FQV39_06065 or bme:BMEII0582 or lpav:PLANPX_2201 or bos:BSY19_1918

25. D-Serine Ammonia-Lyase, EC 4.3.1.18
   D-Serine => NH3 + Pyruvate  (cytosol)
   Genes: cem:LH23_07080

26. ATP:L-homoserine O-phosphotransferase, EC 2.7.1.39
   ATP + L-Homoserine => O-Phospho-L-homoserine + ADP + H+  (cytosol)
   Genes: hsw:Hsw_PA0101 or pva:Pvag_0063

27. O-Phospho-L-homoserine phospho-lyase (adding water), EC 4.2.3.1, 4.2.99.2
   H2O + O-Phospho-L-homoserine => Phosphate + L-Threonine  (cytosol)
   Genes: pagc:BEE12_10065 or camp:CFT03427_1061

28. L-serine dehydratase, EC 4.3.1.19
   L-Threonine => 2-Oxobutyrate + NH3  (cytosol)
   Genes: kot:EH164_06535 or pagc:BEE12_06000 or pey:EE896_01040

29. L-O-Phosphoserine phosphohydrolase, EC 3.1.3.3
   phosphoserine + H2O => Phosphate + L-Serine  (cytosol)
   Genes: pagg:AL522_07180

30. Tryptophan Synthase, EC 4.2.1.20
   L-Serine + Indoleglycerol phosphate <=> H2O + L-Tryptophan + Glyceraldehyde3-phosphate  (cytosol)
   Genes: pagc:BEE12_17480 or pagg:AL522_14770

31. L-Serine Ammonia-Lyase, EC 4.2.1.13, 4.3.1.17, 4.3.1.19
   L-Serine => NH3 + Pyruvate  (cytosol)
   Genes: kot:EH164_06535 or pagc:BEE12_06000 or pey:EE896_01040 or pva:Pvag_1587

32. Cdp-Diacylglycerol:L-Serine 3-Phosphatidyltransferase, EC 2.7.8.8
   L-Serine + CDP-diacylglycerol <=> CMP + H+ + ps_BS  (cytosol)
   Genes: pagc:BEE12_02520

33. R09800, EC 3.5.4.44
   Ectoine + H2O <=> (2S)-2-acetamido-4-aminobutanoate  (cytosol)
   Genes: hli:HLI_13335 or hel:HELO_3665

Genes: pagc:BEE12_17480, pagg:AL522_14770, kot:EH164_06535, pagc:BEE12_06000, pey:EE896_01040, pva:Pvag_1587, mbd:MEBOL_004466, pstw:DSJ_00060, pam:PANA_4154, pey:EE896_07325, ecm:EcSMS35_1491, pey:EE896_11605, pagc:BEE12_03265, anc:GBB76_09075, pagc:BEE12_17990, pey:EE896_16260, pva:Pvag_0062, pey:EE896_00885, pagc:BEE12_08005, gbe:GbCGDNIH1_1824, hje:HacjB3_13565, pagc:BEE12_03225, mvq:MYVA_1578, ssan:NX02_15605, pcq:PcP3B5_25880, bof:FQV39_06065, bme:BMEII0582, lpav:PLANPX_2201, bos:BSY19_1918, daa:AKL17_0185, pagc:BEE12_03215, cem:LH23_07080, aji:C0Z10_10315, pagc:BEE12_02135, psts:E05_26990, pagc:BEE12_13335, vpa:VP2192, pva:Pvag_2982, kci:CKCE_0405, hsw:Hsw_PA0101, pva:Pvag_0063, pagg:AL522_07180, pva:Pvag_3179, pagc:BEE12_10465, hli:HLI_13335, hel:HELO_3665, pagc:BEE12_06360, pagc:BEE12_02520, tfr:BR63_07000, pagc:BEE12_13445, pagc:BEE12_10065, camp:CFT03427_1061, thk:CCZ27_04215